Organism: Escherichia coli (strain K12 / MC4100 / BW2952)
Category: Metabolite Pathway / Metabolic
Propagated by homology from SMP0002039

## Summary
The process of oleic acid B-oxidation starts with a 2-trans,5-cis-tetradecadienoyl-CoA that can be either be processed by an enoyl-CoA hydratase by interacting with a water molecules resulting in a 3-hydroxy-5-cis-tetradecenoyl-CoA, which can be oxidized in the fatty acid beta-oxidation. On the other hand 2-trans,5-cis-tetradecadienoyl-CoA can become a 3-trans,5-cis-tetradecadienoyl-CoA through a isomerase. This results interact with a water molecule through a acyl-CoA thioesterase resulting in a hydrogen ion, a coenzyme A and a 3,5-tetradecadienoate

## Proteins
Fatty acid oxidation complex subunit alpha (fadB, P21177)

## Genes in the diagram
fadJ, ravA

## Compounds and other labels in the diagram
2-trans,5-cis-tetradecadienoyl-CoA; 3,5-tetradecadienoate; 3,5-Tetradecadienoyl-CoA; 3-hydroxy-5-cis-tetradecenoyl-CoA; Coenzyme A; Fatty acid; Hydrogen Ion; Water

Pathway: Oleic Acid Oxidation (SMP0460761)